Pathway: Fatty acid degradation - Pontibacter korlensis
KEGG pathway pko00071
Organism: Pontibacter korlensis (Prokaryotes > Bacteria > Bacteroidota > Pontibacter)
The steps and any description are KEGG's general ones. This genome's genes are matched to them by orthology.
Class: Metabolism > Lipid metabolism

## Reactions
(S)-3-Hydroxyhexadecanoyl-CoA <=> 3-Oxopalmitoyl-CoA. (S)-3-Hydroxyhexadecanoyl-CoA + NAD+ <=> 3-Oxopalmitoyl-CoA + NADH + H+ (R04737, EC 1.1.1.35). Catalysed by 3-hydroxyacyl-CoA dehydrogenase: PKOR_04355.
3-Oxopalmitoyl-CoA <=> Tetradecanoyl-CoA + Acetyl-CoA. Tetradecanoyl-CoA + Acetyl-CoA <=> CoA + 3-Oxopalmitoyl-CoA (R03991, EC 2.3.1.16). Catalysed by acetyl-CoA acyltransferase: PKOR_04350.
(S)-3-Hydroxytetradecanoyl-CoA <=> 3-Oxotetradecanoyl-CoA. (S)-3-Hydroxytetradecanoyl-CoA + NAD+ <=> 3-Oxotetradecanoyl-CoA + NADH (R04739, EC 1.1.1.35). Catalysed by 3-hydroxyacyl-CoA dehydrogenase: PKOR_04355.
3-Oxotetradecanoyl-CoA <=> Lauroyl-CoA + Acetyl-CoA. Lauroyl-CoA + Acetyl-CoA <=> CoA + 3-Oxotetradecanoyl-CoA (R03858, EC 2.3.1.16). Catalysed by acetyl-CoA acyltransferase: PKOR_04350.
(S)-3-Hydroxydodecanoyl-CoA <=> 3-Oxododecanoyl-CoA. (S)-3-Hydroxydodecanoyl-CoA + NAD+ <=> 3-Oxododecanoyl-CoA + NADH + H+ (R04741, EC 1.1.1.35). Catalysed by 3-hydroxyacyl-CoA dehydrogenase: PKOR_04355.
3-Oxododecanoyl-CoA <=> Decanoyl-CoA + Acetyl-CoA. Decanoyl-CoA + Acetyl-CoA <=> CoA + 3-Oxododecanoyl-CoA (R04742, EC 2.3.1.16). Catalysed by acetyl-CoA acyltransferase: PKOR_04350.
(S)-Hydroxydecanoyl-CoA <=> 3-Oxodecanoyl-CoA. (S)-Hydroxydecanoyl-CoA + NAD+ <=> 3-Oxodecanoyl-CoA + NADH + H+ (R04743, EC 1.1.1.35). Catalysed by 3-hydroxyacyl-CoA dehydrogenase: PKOR_04355.
3-Oxodecanoyl-CoA <=> Octanoyl-CoA + Acetyl-CoA. Octanoyl-CoA + Acetyl-CoA <=> CoA + 3-Oxodecanoyl-CoA (R03778, EC 2.3.1.16). Catalysed by acetyl-CoA acyltransferase: PKOR_04350.
(S)-3-Hydroxyoctanoyl-CoA <=> 3-Oxooctanoyl-CoA. (S)-3-Hydroxyoctanoyl-CoA + NAD+ <=> 3-Oxooctanoyl-CoA + NADH + H+ (R04745, EC 1.1.1.35). Catalysed by 3-hydroxyacyl-CoA dehydrogenase: PKOR_04355.
3-Oxooctanoyl-CoA <=> Hexanoyl-CoA + Acetyl-CoA. Hexanoyl-CoA + Acetyl-CoA <=> CoA + 3-Oxooctanoyl-CoA (R04747, EC 2.3.1.16). Catalysed by acetyl-CoA acyltransferase: PKOR_04350.
(S)-Hydroxyhexanoyl-CoA <=> 3-Oxohexanoyl-CoA. (S)-Hydroxyhexanoyl-CoA + NAD+ <=> 3-Oxohexanoyl-CoA + NADH + H+ (R04748, EC 1.1.1.35). Catalysed by 3-hydroxyacyl-CoA dehydrogenase: PKOR_04355.
3-Oxohexanoyl-CoA <=> Butanoyl-CoA + Acetyl-CoA. Acetyl-CoA + Butanoyl-CoA <=> CoA + 3-Oxohexanoyl-CoA (R01177, EC 2.3.1.16, 2.3.1.9). Catalysed by acetyl-CoA C-acetyltransferase: PKOR_14875; acetyl-CoA acyltransferase: PKOR_04350.
(S)-3-Hydroxybutanoyl-CoA <=> Acetoacetyl-CoA. (S)-3-Hydroxybutanoyl-CoA + NAD+ <=> Acetoacetyl-CoA + NADH + H+ (R01975, EC 1.1.1.35). Catalysed by 3-hydroxyacyl-CoA dehydrogenase: PKOR_04355.
Acetoacetyl-CoA <=> Acetyl-CoA. 2 Acetyl-CoA <=> CoA + Acetoacetyl-CoA (R00238, EC 2.3.1.16, 2.3.1.9). Catalysed by acetyl-CoA C-acetyltransferase: PKOR_14875; acetyl-CoA acyltransferase: PKOR_04350.
Hexadecanoic acid <=> Palmitoyl-CoA. ATP + Hexadecanoic acid + CoA <=> AMP + Palmitoyl-CoA + Diphosphate (R01280, EC 6.2.1.3). Catalysed by long-chain-fatty-acid---CoA ligase: PKOR_04365, PKOR_14365.
Glutaryl-CoA => Crotonoyl-CoA. Glutaryl-CoA + FAD <=> FADH2 + Crotonoyl-CoA + CO2 (R02487, EC 1.3.8.6). Catalysed by glutaryl-CoA dehydrogenase: PKOR_08900.
Aldehyde <=> Fatty acid. Aldehyde + NAD+ + H2O <=> Fatty acid + NADH + H+ (R00631, EC 1.2.1.3). Catalysed by aldehyde dehydrogenase (NAD+): PKOR_21585.

## Modules complete in this genome
beta-Oxidation, acyl-CoA synthesis (M00086)
